Menaquinone biosynthesis in Thiomicrospira cyclica ALM1

Genome GCF_000214825.1 (Gammaproteobacteria); 5 of 12 orthologous groups present.

- MenH, 2-succinyl-6-hydroxy-2,4-cyclohexadiene-1-carboxylate synthase (COG0596; EC 4.2.99.20): THICY_RS00170 (WP_013834597.1, 314 aa), THICY_RS01940 (WP_013834934.1, 262 aa), THICY_RS07070 (WP_013835928.1, 538 aa), THICY_RS07955 (WP_013836100.1, 264 aa)
- MenE/FadK, O-succinylbenzoic acid-CoA ligase (COG0318; EC 6.2.1.26): THICY_RS08290 (WP_013836162.1, 727 aa)
- FadM, 1,4-dihydroxy-2-naphthoyl-CoA hydrolase (COG0824; EC 3.1.2.28): THICY_RS00805 (WP_041435241.1, 130 aa)
- MenA, 1,4-dihydroxy-2-naphthoate polyprenyltransferase (COG1575; EC 2.5.1.74): THICY_RS03840 (WP_013835298.1, 308 aa)
- MtnN, Futalosine hydrolase (COG0775; EC 3.2.2.26): THICY_RS00065 (WP_013834578.1, 242 aa)
Not found in this genome: MenF (COG1169), MenD (COG1165), MenC (COG1441), MenB (COG0447), MqnA (COG1427), Add (COG1816), MqnD (COG2107)
